# External stimuli response > salinity > SOS (Salt Overly Sensitive) signalling pathway > sodium:proton antiporter (SOS1)

Organism: Eucalyptus grandis
Source: MapMan bin assignment (PLAZA 5.0)

Genes assigned to this bin (2):
- LOC104432996 (sodium/hydrogen exchanger 8)
- LOC104453621 (sodium/hydrogen exchanger 8)

Identifier: 26.6.1.2
Parent bin: External stimuli response > salinity > SOS (Salt Overly Sensitive) signalling pathway
